Organism: Actibacterium atlanticum. Proteins placed by automatic annotation (unreviewed entries).

Member: glycerol-3-phosphate dehydrogenase [NAD(P)(+)] (EC 1.1.1.94); glycerol-3-phosphate dehydrogenase (NAD(+)) (EC 1.1.1.8). Genes: gpsA (ATO10_06501, A0A058ZP18)
  sn-glycerol 3-phosphate + NAD(+) = dihydroxyacetone phosphate + NADH + H(+) [RHEA:11092]
  sn-glycerol 3-phosphate + NADP(+) = dihydroxyacetone phosphate + NADPH + H(+) [RHEA:11096]

Pathway: glycerophospholipid metabolism (membrane lipid metabolism) in Actibacterium atlanticum.
